Organism: Puccinia coronata f. sp. avenae. Proteins placed by automatic annotation (unreviewed entries).

Sub-pathway: glycerone phosphate from glycerol (oxidative route)
Step 2 of 2: glycerone kinase (EC 2.7.1.29); triokinase (EC 2.7.1.28). Genes: PCANC_24963 (A0A2N5S332), PCANC_07951 (A0A2N5UYJ5)
  dihydroxyacetone + ATP = dihydroxyacetone phosphate + ADP + H(+) [RHEA:15773]
  D-glyceraldehyde + ATP = D-glyceraldehyde 3-phosphate + ADP + H(+) [RHEA:13941]

Pathway: glycerol fermentation (polyol metabolism) in Puccinia coronata f. sp. avenae.
